Iron-sulfur cluster biosynthesis in Microthyrium microscopicum

Class: Cofactor biosynthesis. Proteins placed by automatic annotation (unreviewed entries).

Other members. Genes: BT63DRAFT_423272 (A0A6A6UHV5)
